One subsystem of Klebsiella_quasipneumoniae_IF1SW_B2 (RamanLab/Metabolic-Modelling-of-the-ISS-Microbiome), a genome-scale metabolic model of Klebsiella quasipneumoniae: 5 reactions.
The model file names no subsystems; reactions are grouped by the subsystem or pathway that their identifiers have in BiGG, VMH, KEGG or MetaCyc, so a group may be only a fragment of its pathway.

reaction | equation | compartment | EC | gene rule | PMID
fatty-acyl-ACP synthase (n-C16:1ACP), mitochondrial | 3 NADP + CO2 + ACP + Hexadecenoyl-ACP + 3 H2O => Myristoyl-ACP + 3 NADPH + 2 H+ + Malonyl-acyl-carrierprotein- + O2 | cytosol | - | - | -
fatty-acyl-ACP hydrolase | ACP + ocdca => Octadecanoyl-ACP + H2O | cytosol | 3.1.2.14 | - | -
fatty-acyl-ACP hydrolase | ACP + Myristic acid + H+ => H2O + Myristoyl-ACP | cytosol | 3.1.2.14 | - | -
FabH | CO2 + Acetoacetyl-ACP + CoA => Acetyl-CoA + Malonyl-acyl-carrierprotein- | cytosol | 2.3.1.180 | - | -
Dodecanoyl-[acyl-carrier-protein] hydrolase | ddca + ACP + H+ => H2O + Dodecanoyl-ACP | cytosol | 3.1.2.21, 3.1.2.14 | - | -

Subsystem: Fatty acid biosynthesis